Pathway: Cysteine and methionine metabolism - Pseudodesulfovibrio aespoeensis
KEGG pathway das00270
Organism: Pseudodesulfovibrio aespoeensis (Prokaryotes > Bacteria > Thermodesulfobacteriota > Pseudodesulfovibrio)
Projected from a reference pathway through KEGG orthologs, so not all of it need apply to this organism.
Class: Metabolism > Amino acid metabolism

Cysteine and methionine are sulfur-containing amino acids. Cysteine is synthesized from serine through different pathways in different organism groups. In bacteria and plants, cysteine is converted from serine (via acetylserine) by transfer of hydrogen sulfide. In animals, methionine-derived homocysteine is used as sulfur source and its condensation product with serine (cystathionine) is converted to cysteine. Cysteine is metabolized to pyruvate in multiple routes. Methionine is an essential amino acid, which animals cannot synthesize. In bacteria and plants, methionine is synthesized from aspartate. S-Adenosylmethionine (SAM), synthesized from methionine and ATP, is a methyl group donor in many important transfer reactions including DNA methylation for regulation of gene expression. SAM may also be used to regenerate methionine in the methionine salvage pathway.

Cysteine biosynthesis, serine => cysteine (module M00021, complete in this genome):
Step 1: L-Serine <=> O-Acetyl-L-serine. L-Serine + Acetyl-CoA <=> O-Acetyl-L-serine + CoA (R00586, EC 2.3.1.30). Catalysed by serine O-acetyltransferase: Daes_1707.
Step 2: O-Acetyl-L-serine + Hydrogen sulfide => L-Cysteine. O-Acetyl-L-serine + Hydrogen sulfide <=> L-Cysteine + Acetate (R00897, EC 2.5.1.47). Catalysed by cysteine synthase: Daes_1706.

Methionine biosynthesis, aspartate => homoserine => methionine (module M00017, partly present):
Step 1: L-Aspartate => 4-Phospho-L-aspartate. ATP + L-Aspartate <=> ADP + 4-Phospho-L-aspartate (R00480, EC 2.7.2.4). Catalysed by aspartate kinase: Daes_1743.
Step 2: 4-Phospho-L-aspartate => L-Aspartate 4-semialdehyde. L-Aspartate 4-semialdehyde + Orthophosphate + NADP+ <=> 4-Phospho-L-aspartate + NADPH + H+ (R02291, EC 1.2.1.11). Catalysed by aspartate-semialdehyde dehydrogenase: Daes_1313.
Step 3: L-Aspartate 4-semialdehyde <=> L-Homoserine. L-Homoserine + NAD+ <=> L-Aspartate 4-semialdehyde + NADH + H+ (R01773, EC 1.1.1.3). Catalysed by homoserine dehydrogenase: Daes_1439. Alternatively: L-Homoserine + NADP+ <=> L-Aspartate 4-semialdehyde + NADPH + H+ (R01775, EC 1.1.1.3). Catalysed by homoserine dehydrogenase: Daes_1439.
Step 4: L-Homoserine <=> O-Succinyl-L-homoserine. Succinyl-CoA + L-Homoserine <=> CoA + O-Succinyl-L-homoserine (R01777, EC 2.3.1.46). Catalysed by homoserine O-acetyltransferase/O-succinyltransferase: Daes_3088.
Step 5: O-Succinyl-L-homoserine => L-Cystathionine. Reaction R03260. No gene is listed for this step.
Step 6: From the product of step 3: L-Homoserine => O-Phospho-L-homoserine. Reaction R01771. No gene is listed for this step.
Step 7: O-Phospho-L-homoserine => L-Cystathionine. Reaction R13363. No gene is listed for this step.
Step 8: L-Cystathionine => L-Homocysteine. Reaction R01286. No gene is listed for this step.
Step 9: L-Homocysteine => L-Methionine. 5-Methyltetrahydrofolate + L-Homocysteine <=> Tetrahydrofolate + L-Methionine (R00946, EC 2.1.1.13). Catalysed by 5-methyltetrahydrofolate--homocysteine methyltransferase: Daes_3132. Alternatively: 5-Methyltetrahydropteroyltri-L-glutamate + L-Homocysteine <=> Tetrahydropteroyltri-L-glutamate + L-Methionine (R04405, EC 2.1.1.14). Catalysed by 5-methyltetrahydropteroyltriglutamate--homocysteine methyltransferase: Daes_2625.

Methionine degradation (module M00035, partly present):
Step 1: L-Methionine => S-Adenosyl-L-methionine. Orthophosphate + Diphosphate + S-Adenosyl-L-methionine <=> ATP + L-Methionine + H2O (R00177, EC 2.5.1.6). Catalysed by S-adenosylmethionine synthetase: Daes_0966.
Step 2: S-Adenosyl-L-methionine => S-Adenosyl-L-homocysteine. Reaction R04858. No gene is listed for this step.
Step 3: S-Adenosyl-L-homocysteine => L-Homocysteine. S-Adenosyl-L-homocysteine + H2O <=> Adenosine + L-Homocysteine (R00192, EC 3.13.2.1). Catalysed by adenosylhomocysteinase: Daes_2886.
Step 4: L-Serine + L-Homocysteine => L-Cystathionine. Reaction R01290. No gene is listed for this step.

Further reactions:
5'-Methylthioadenosine => S-Methyl-5-thio-D-ribose 1-phosphate. 5'-Methylthioadenosine + Orthophosphate <=> Adenine + S-Methyl-5-thio-D-ribose 1-phosphate (R01402, EC 2.4.2.28). Catalysed by 5'-methylthioadenosine phosphorylase: Daes_1495; purine-nucleoside/S-methyl-5'-thioadenosine phosphorylase / adenosine deaminase: Daes_3156.
S-Methyl-5-thio-D-ribose 1-phosphate <=> S-Methyl-5-thio-D-ribulose 1-phosphate (R04420, EC 5.3.1.23). Catalysed by methylthioribose-1-phosphate isomerase: Daes_2123.
Methanethiol => L-Methionine. O-Acetyl-L-homoserine + Methanethiol <=> L-Methionine + Acetate (R00651, EC 2.5.1.49). Catalysed by O-acetylhomoserine (thiol)-lyase: Daes_1757.
5'-Methylthioadenosine => 5'-S-Methyl-5'-thioinosine. 5'-Methylthioadenosine + H2O <=> 5'-S-Methyl-5'-thioinosine + Ammonia (R09660, EC 3.5.4.31). Catalysed by 5-methylthioadenosine/S-adenosylhomocysteine deaminase: Daes_1494.
L-Aspartate 4-semialdehyde => L-Homocysteine. Hydrogen sulfide + L-Aspartate 4-semialdehyde + 2 Reduced ferredoxin + 2 H+ <=> L-Homocysteine + H2O + 2 Oxidized ferredoxin (R12505, EC 2.8.1.16). Catalysed by L-aspartate semialdehyde sulfurtransferase: Daes_3322; L-aspartate semialdehyde sulfurtransferase ferredoxin: Daes_1713.
S-Inosyl-L-homocysteine => S-Adenosyl-L-homocysteine. S-Adenosyl-L-homocysteine + H2O <=> S-Inosyl-L-homocysteine + Ammonia (R00193, EC 3.5.4.28). Catalysed by 5-methylthioadenosine/S-adenosylhomocysteine deaminase: Daes_1494.
L-Homoserine => O-Acetyl-L-homoserine. Acetyl-CoA + L-Homoserine <=> CoA + O-Acetyl-L-homoserine (R01776, EC 2.3.1.31). Catalysed by homoserine O-acetyltransferase/O-succinyltransferase: Daes_3088.
O-Acetyl-L-homoserine => L-Homocysteine. O-Acetyl-L-homoserine + Hydrogen sulfide <=> L-Homocysteine + Acetate (R01287, EC 2.5.1.49). Catalysed by O-acetylhomoserine (thiol)-lyase: Daes_1757.
O-Acetyl-L-homoserine => L-Homocysteine. O-Acetyl-L-homoserine + Thiosulfate + Thioredoxin + H+ <=> L-Homocysteine + Sulfite + Thioredoxin disulfide + Acetate (R02026). Catalysed by O-acetylhomoserine (thiol)-lyase: Daes_1757.
2-Oxobutanoate <=> (S)-2-Aminobutanoate. (S)-2-Aminobutanoate + 2-Oxoglutarate <=> 2-Oxobutanoate + L-Glutamate (R10991, EC 2.6.1.42). Catalysed by branched-chain amino acid aminotransferase: Daes_1314, Daes_1441.
3-Sulfino-L-alanine <=> L-Alanine + Sulfur dioxide (R00863, EC 4.1.1.12). Catalysed by aspartate 4-decarboxylase: Daes_0274.
3-Sulfino-L-alanine => 3-Sulfinylpyruvate. 3-Sulfino-L-alanine + 2-Oxoglutarate <=> 3-Sulfinylpyruvate + L-Glutamate (R02619, EC 2.6.1.1). Catalysed by aspartate aminotransferase: Daes_0687.
L-Cysteine <=> Mercaptopyruvate. L-Cysteine + 2-Oxoglutarate <=> Mercaptopyruvate + Glutamate (R00896, EC 2.6.1.1). Catalysed by aspartate aminotransferase: Daes_0687.
L-Cysteate <=> 3-Sulfopyruvate. L-Cysteate + 2-Oxoglutarate <=> 3-Sulfopyruvate + L-Glutamate (R02433, EC 2.6.1.1). Catalysed by aspartate aminotransferase: Daes_0687.
L-Serine => Dehydroalanine. L-Serine <=> Dehydroalanine + H2O (R00590, EC 4.3.1.17). Catalysed by L-serine dehydratase: Daes_0636, Daes_1903.
3-Phosphonooxypyruvate <=> 3-Phospho-D-glycerate. 3-Phospho-D-glycerate + NAD+ <=> 3-Phosphonooxypyruvate + NADH + H+ (R01513, EC 1.1.1.95). Catalysed by D-3-phosphoglycerate dehydrogenase / 2-oxoglutarate reductase: Daes_0102, Daes_2365.
O-Phospho-L-serine => L-Cysteine. O-Phospho-L-serine + Hydrogen sulfide <=> L-Cysteine + Orthophosphate (R07274, EC 2.5.1.47). Catalysed by cysteine synthase: Daes_1706.

Modules complete in this genome:
Cysteine biosynthesis, serine => cysteine (M00021)
